MapMan bin: Cell wall organisation > hemicellulose > xylan
Species: Durio zibethinus
Database: MapMan bin assignment (PLAZA 5.0)
Identifier: 21.2.2
Parent bin: Cell wall organisation > hemicellulose
Child terms with annotated genes: Cell wall organisation > hemicellulose > xylan > biosynthesis (40); Cell wall organisation > hemicellulose > xylan > modification and degradation (25)

Cell wall organisation > hemicellulose > xylan > biosynthesis (40):
Duzib041G0531, Duzib041G0532, Duzib052G1240, Duzib068G1003, Duzib084G0835, Duzib093G0951, Duzib093G1288, Duzib093G1619, Duzib093G1720, Duzib106G0701, Duzib116G0080, Duzib116G0630, Duzib116G0745, Duzib128G0089, Duzib128G1729, Duzib132G0090, Duzib133G1393, Duzib138G0980, Duzib138G1915, Duzib147G0315, Duzib147G1592, Duzib150G1509, Duzib151G0826, Duzib168G0401, Duzib168G1421,
Duzib168G1755, Duzib170G0158, Duzib187G0193, Duzib187G0361, Duzib187G0504, Duzib187G1953, Duzib205G0312, Duzib211G0246, Duzib212G1005, Duzib248G0720, Duzib251G0720, Duzib264G0792, Duzib264G0867, Duzib264G1059, Duzib268G1888

Cell wall organisation > hemicellulose > xylan > modification and degradation (25):
- Duzib093G1605
- Duzib212G0280
- Duzib106G0446
- Duzib114G0865
- Duzib213G0390
- Duzib093G0160
- Duzib114G1031
- Duzib116G0909
- Duzib106G1508
- Duzib151G0961
- Duzib116G0896
- Duzib248G1201
- Duzib177G1168
- Duzib093G1960
- Duzib093G1982
- Duzib106G1335
- Duzib128G0818
- Duzib132G0597
- Duzib114G0954
- Duzib160G0338
- Duzib192G0193
- Duzib106G0301
- Duzib052G0518
- Duzib093G1069
- Duzib114G0784
